methylglyoxal degradation I

Organism: Zea mays Ms71
Source: MaizeGDB_E2P2_Ms71 E2P2 pathway table (computationally predicted pathway/genome database)

Identifier: PWY-5386
Pathway class: Methylglyoxal Detoxification
Linked pathways: pyruvate -> pyruvate decarboxylation to acetyl CoA; methylglyoxal -> L-threonine degradation III (to methylglyoxal)
Evidence in the reference record: experimental

Summary (from the reference record of this pathway):
General Information: The glyoxalase system consists of two enzymes, lactoylglutathione lyase (glyoxalase I, EC 4.4.1.5) and hydroxyacylglutathione hydrolase (glyoxalase II, EC 3.1.2.6) that act coordinately to convert a variety of α-keto aldehydes into hydroxyacids in the presence of glutathione. Glyoxalase I, a Zn(II) or Ni(II) metalloprotein, is capable of forming (2-hydroxyacyl)-glutathione from a variety of α-ketoaldehydes in the presence of glutathione. These glutathione thiolesters are then hydrolyzed by glyoxalase II to form free hydroxyacids and simultaneously regenerate glutathione. The glyoxalase system has been found in all organisms studied to date; however, its exact role in the cell has still not been clearly defined. Although glyoxalase I and II can utilize a number of 2-oxoaldehydes, the primary physiological substrate of the glyoxalase system appears to be methylglyoxal (MG), a cytotoxic compound formed primarily as a byproduct of carbohydrate and lipid metabolism [PMID 2021650, 7213621, 8805566]. MG is both mutagenic and cytotoxic: it reacts with DNA to form modified guanylate residues and interstrand crosslinks; MG also reacts with proteins to form glycosylamine derivatives of arginine and lysine and hemithioacetals with cysteines. Therefore it has been postulated that one of the main roles of the glyoxalase system is the glutathione-based detoxification of MG.

Reactions in order:
1. methylglyoxal + glutathione => (R)-S-lactoylglutathione (EC 4.4.1.5; GLYOXI-RXN)
   enzyme: lactoylglutathione lyase, encoded by Zm00035ab034130, Zm00035ab054120, Zm00035ab067910, Zm00035ab089210, Zm00035ab176760, Zm00035ab245410, Zm00035ab295330, Zm00035ab429210
   follows step 2
2. (R)-S-lactoylglutathione + H2O => H+ + glutathione + (R)-lactate (EC 3.1.2.6; GLYOXII-RXN)
   enzyme: hydroxyacylglutathione hydrolase, encoded by Zm00035ab016490, Zm00035ab128800, Zm00035ab131650, Zm00035ab166610, Zm00035ab331810, Zm00035ab442320
3. a ubiquinone + (R)-lactate [in] => a ubiquinol + pyruvate [in] (EC 1.1.5.12; DLACTDEHYDROGFAD-RXN; location: inner membrane (sensu Gram-negative Bacteria))
   enzyme: D-lactate dehydrogenase (quinone), encoded by Zm00035ab120660

Genes (15): Zm00035ab034130, Zm00035ab054120, Zm00035ab067910, Zm00035ab089210, Zm00035ab176760, Zm00035ab245410, Zm00035ab295330, Zm00035ab429210, Zm00035ab016490, Zm00035ab128800, Zm00035ab131650, Zm00035ab166610, Zm00035ab331810, Zm00035ab442320, Zm00035ab120660
